Photosynthesis > photophosphorylation > photosystem II > photosynthetic acclimation > non-photochemical quenching (NPQ) > qE/qZ-type quenching > regulatory protein (DLDG1)
Schrenkiella parvula, MapMan bin assignment (PLAZA 5.0)

Identifier: 1.1.1.5.3.1.5
Parent bin: Photosynthesis > photophosphorylation > photosystem II > photosynthetic acclimation > non-photochemical quenching (NPQ) > qE/qZ-type quenching

Genes assigned to this bin (1):
- Sp7g28920
